Pyrimidine metabolism in Duodenibacillus massiliensis Marseille P2968
Subsystem of EMBL GEMs Duodenibacillus massiliensis Marseille P2968, a genome-scale metabolic model of Duodenibacillus massiliensis Marseille P2968. It holds 3 reactions and 2 genes.
The model file names no subsystems; reactions are grouped by the subsystem or pathway that their identifiers have in BiGG, VMH, KEGG or MetaCyc, so a group may be only a fragment of its pathway.

reaction | equation | compartment | EC | gene rule | PMID
DCTPD2: DCTP deaminase | CTP + H+ + H2O => Ammonium + UTP | cytosol | 3.5.4.13 | dcd | -
NTP7: Nucleoside-triphosphatase (UTP) | H2O + UTP => H+ + Phosphate + UDP | cytosol | 3.6.1.5 | WP_074008864.1 | -
ITCY: ITP:cytidine 5'-phosphotransferase | Cytidine + ITP => CMP + H+ + IDP | cytosol | 2.7.1.48 | - | -